MapMan bin: Lipid metabolism > glycerolipid biosynthesis > phosphatidylethanolamine > mitochondrial phosphatidylserine decarboxylation pathway > membrane juxtaposition-dependent route > MICOS complex > component Mic60
Species: Chenopodium quinoa
Database: MapMan bin assignment (PLAZA 5.0)
Identifier: 5.2.4.3.2.1.1
Parent bin: Lipid metabolism > glycerolipid biosynthesis > phosphatidylethanolamine > mitochondrial phosphatidylserine decarboxylation pathway > membrane juxtaposition-dependent route > MICOS complex

Genes assigned to this bin (2):
- LOC110717504 (MICOS complex subunit MIC60-like)
- LOC110682173 (MICOS complex subunit MIC60-like)
